Organism: Prunus mume
Source: PlantRegMap
Method: promoter motif matches that lie in conserved elements or pass the FunTFBS conservation filter

Targets with a functional binding site (FunTFBS) (25):
LOC103319185, LOC103320712, LOC103323147, LOC103323491, LOC103324644, LOC103324823, LOC103326528, LOC103327142, LOC103327255, LOC103327397, LOC103330139, LOC103332985, LOC103334106, LOC103334626, LOC103334668, LOC103338150, LOC103339145, LOC103339762, LOC103341129, LOC103342300, LOC103342301, LOC103343186, LOC103344141, LOC107880464, LOC107881996

Targets with a motif in a conserved element (292):
LOC103318573, LOC103318739, LOC103318802, LOC103318925, LOC103318955, LOC103318991, LOC103319375, LOC103319418, LOC103319426, LOC103319447, LOC103319453, LOC103319473, LOC103319772, LOC103319807, LOC103319919, LOC103320027, LOC103320053, LOC103320104, LOC103320111, LOC103320173, LOC103320220, LOC103320254, LOC103320255, LOC103320364, LOC103320476,
LOC103320553, LOC103320559, LOC103320632, LOC103320859, LOC103321102, LOC103321104, LOC103321157, LOC103321176, LOC103321334, LOC103321420, LOC103321457, LOC103321679, LOC103321703, LOC103321842, LOC103321986, LOC103321988, LOC103322026, LOC103322364, LOC103322417, LOC103322889, LOC103322914, LOC103322979, LOC103322980, LOC103323039, LOC103323102,
LOC103323197, LOC103323275, LOC103323527, LOC103323528, LOC103323564, LOC103323608, LOC103323766, LOC103323798, LOC103323893, LOC103323897, LOC103324028, LOC103324061, LOC103324081, LOC103324186, LOC103324449, LOC103324496, LOC103324588, LOC103324891, LOC103324911, LOC103324946, LOC103324947, LOC103324951, LOC103324967, LOC103324976, LOC103325014,
LOC103325063, LOC103325182, LOC103325485, LOC103325486, LOC103325530, LOC103325560, LOC103325792, LOC103325796, LOC103325946, LOC103326039, LOC103326077, LOC103326167, LOC103326394, LOC103326491, LOC103326510, LOC103326687, LOC103327112, LOC103327543, LOC103327547, LOC103327639, LOC103327695, LOC103327864, LOC103328021, LOC103328042, LOC103328052,
LOC103328085, LOC103328099, LOC103328133, LOC103328402, LOC103328453, LOC103328937, LOC103329025, LOC103329109, LOC103329234, LOC103329238, LOC103329390, LOC103329393, LOC103329399, LOC103329540, LOC103329572, LOC103329622, LOC103329772, LOC103329779, LOC103329781, LOC103329950, LOC103329959, LOC103330123, LOC103330209, LOC103330275, LOC103330395,
LOC103330469, LOC103330549, LOC103330600, LOC103330621, LOC103330791, LOC103330811, LOC103330861, LOC103331214, LOC103331297, LOC103331342, LOC103331384, LOC103331658, LOC103331685, LOC103331698, LOC103331937, LOC103331939, LOC103331975, LOC103332042, LOC103332060, LOC103332079, LOC103332081, LOC103332211, LOC103332320, LOC103332492, LOC103332503,
LOC103332566, LOC103332585, LOC103332696, LOC103332967, LOC103332976, LOC103332978, LOC103333034, LOC103333311, LOC103333367, LOC103333402, LOC103333466, LOC103333549, LOC103333780, LOC103333810, LOC103333840, LOC103334304, LOC103334335, LOC103334508, LOC103334529, LOC103334572, LOC103334586, LOC103334587, LOC103334911, LOC103334943, LOC103334988,
LOC103335139, LOC103335163, LOC103335165, LOC103335241, LOC103335294, LOC103335295, LOC103335303, LOC103335521, LOC103335682, LOC103335699, LOC103335959, LOC103336058, LOC103336233, LOC103336681, LOC103336782, LOC103336794, LOC103336797, LOC103336805, LOC103336881, LOC103336890, LOC103336946, LOC103337475, LOC103337479, LOC103337574, LOC103337602,
LOC103337662, LOC103337717, LOC103337756, LOC103337786, LOC103337829, LOC103337874, LOC103337929, LOC103337953, LOC103338027, LOC103338095, LOC103338151, LOC103338274, LOC103338279, LOC103338294, LOC103338329, LOC103338440, LOC103338492, LOC103338743, LOC103338744, LOC103338751, LOC103339015, LOC103339418, LOC103339536, LOC103339586, LOC103339630,
LOC103339662, LOC103339707, LOC103339720, LOC103339738, LOC103339785, LOC103339798, LOC103339846, LOC103339915, LOC103340110, LOC103340224, LOC103340322, LOC103340442, LOC103340444, LOC103340524, LOC103340565, LOC103340583, LOC103340741, LOC103340934, LOC103341078, LOC103341110, LOC103341247, LOC103341319, LOC103341333, LOC103341442, LOC103341456,
LOC103341504, LOC103341511, LOC103341515, LOC103341641, LOC103341871, LOC103341880, LOC103341885, LOC103341969, LOC103341982, LOC103342008, LOC103342143, LOC103342250, LOC103342348, LOC103342365, LOC103342373, LOC103342406, LOC103342484, LOC103342534, LOC103342664, LOC103342788, LOC103342808, LOC103342824, LOC103342933, LOC103342977, LOC103342980,
LOC103343033, LOC103343136, LOC103343329, LOC103343499, LOC103343897, LOC103344035, LOC103344541, LOC107880078, LOC107880114, LOC107880405, LOC107881222, LOC107881745, LOC107881755, ndhJ, psbD, TRNAD-GUC, TRNAR-CCU

Regulon: LOC103339070 targets
